Organism: Arabidopsis thaliana
Source: MapMan bin assignment (MapMan store resource 532)

Subgroup 1 (1):
PPDK

Regulatory kinase (2):
RP1, RP2

MapMan bin: Carbohydrate metabolism > gluconeogenesis > pyruvate orthophosphate dikinase activity
Identifier: 3.10.2
Parent bin: Carbohydrate metabolism > gluconeogenesis
Child terms with annotated genes: Carbohydrate metabolism > gluconeogenesis > pyruvate orthophosphate dikinase activity > pyruvate orthophosphate dikinase (1); Carbohydrate metabolism > gluconeogenesis > pyruvate orthophosphate dikinase activity > regulatory pyruvate orthophosphate dikinase kinase (2)
